# Pinene, camphor and geraniol degradation - Burkholderia ubonensis
KEGG pathway bub00907
Organism: Burkholderia ubonensis (Prokaryotes > Bacteria > Betaproteobacteria > Burkholderia)
Genes are placed on KEGG's reference pathway by orthology. The organism may not use every step.
Class: Metabolism > Metabolism of terpenoids and polyketides

[Reactions]
3-Hydroxy-3-(4-methylpent-3-en-1-yl)glutaryl-CoA => 7-Methyl-3-oxo-6-octenoyl-CoA. 3-Hydroxy-3-(4-methylpent-3-en-1-yl)glutaryl-CoA <=> 7-Methyl-3-oxo-6-octenoyl-CoA + Acetate (R08090, EC 4.1.3.4). Catalysed by hydroxymethylglutaryl-CoA lyase: BW23_1924.
7-Methyl-3-oxo-6-octenoyl-CoA => 5-Methylhex-4-enoyl-CoA. 7-Methyl-3-oxo-6-octenoyl-CoA + CoA <=> 5-Methylhex-4-enoyl-CoA + Acetyl-CoA (R08091, EC 2.3.1.16). Catalysed by acetyl-CoA acyltransferase: BW23_2175, BW23_3087.
(2E)-5-Methylhexa-2,4-dienoyl-CoA => 3-Hydroxy-5-methylhex-4-enoyl-CoA. (2E)-5-Methylhexa-2,4-dienoyl-CoA + H2O <=> 3-Hydroxy-5-methylhex-4-enoyl-CoA (R08093, EC 4.2.1.17). Catalysed by enoyl-CoA hydratase: BW23_1205.
5-Methyl-3-oxo-4-hexenoyl-CoA => 3-Methylcrotonyl-CoA. 5-Methyl-3-oxo-4-hexenoyl-CoA + CoA <=> 3-Methylcrotonyl-CoA + Acetyl-CoA (R08095, EC 2.3.1.16). Catalysed by acetyl-CoA acyltransferase: BW23_2175, BW23_3087.
cis-2-Methyl-5-isopropylhexa-2,5-dienoyl-CoA => 3-Hydroxy-2,6-dimethyl-5-methylene-heptanoyl-CoA. cis-2-Methyl-5-isopropylhexa-2,5-dienoyl-CoA + H2O <=> 3-Hydroxy-2,6-dimethyl-5-methylene-heptanoyl-CoA (R06411, EC 4.2.1.17). Catalysed by enoyl-CoA hydratase: BW23_1205.
trans-2-Methyl-5-isopropylhexa-2,5-dienoyl-CoA => 3-Hydroxy-2,6-dimethyl-5-methylene-heptanoyl-CoA. trans-2-Methyl-5-isopropylhexa-2,5-dienoyl-CoA + H2O <=> 3-Hydroxy-2,6-dimethyl-5-methylene-heptanoyl-CoA (R06412, EC 4.2.1.17). Catalysed by enoyl-CoA hydratase: BW23_1205.

[Compounds on the reference map, across all species]
Acetyl-CoA; 2-Methylpropanoyl-CoA; (+)-Camphor; (-)-Camphor; 3-(4-Methylpent-3-en-1-yl)pent-2-enedioyl-CoA; Geranial; Geraniol; Geranoyl-CoA; alpha-Pinene-oxide; 5-Oxo-1,2-campholide; (+)-Bornane-2,5-dione; 3-Methylcrotonyl-CoA; (+)-exo-5-Hydroxycamphor; (Z)-2-Methyl-5-isopropylhexa-2,5-dienal; 3-Hydroxy-3-(4-methylpent-3-en-1-yl)glutaryl-CoA; [(1R)-2,2,3-Trimethyl-5-oxocyclopent-3-enyl]acetyl-CoA; cis-Citral; (R)-(+)-Citronellal; beta-Citronellol; Nerol; alpha-Pinene; Pinocarvone; (S)-(-)-Citronellal; (-)-Citronellol; Myrtenol; Myrtenal; Myrtenic acid; Pinocarveol; trans-2-Methyl-5-isopropylhexa-2,5-dienal; trans-2-Methyl-5-isopropylhexa-2,5-dienoic acid; cis-2-Methyl-5-isopropylhexa-2,5-dienoic acid; trans-2-Methyl-5-isopropylhexa-2,5-dienoyl-CoA; cis-2-Methyl-5-isopropylhexa-2,5-dienoyl-CoA; 3-Hydroxy-2,6-dimethyl-5-methylene-heptanoyl-CoA; 2,6-Dimethyl-5-methylene-3-oxo-heptanoyl-CoA; 3-Isopropylbut-3-enoyl-CoA; 3-Isopropyl-3-butenoic acid; Geranic acid; Citronellate; Citronellyl-CoA; trans-Geranyl-CoA; 7-Methyl-3-oxo-6-octenoyl-CoA; (2E)-5-Methylhexa-2,4-dienoyl-CoA; 3-Hydroxy-5-methylhex-4-enoyl-CoA; 5-Methylhex-4-enoyl-CoA; 5-Methyl-3-oxo-4-hexenoyl-CoA; [(1R)-2,2,3-Trimethyl-5-oxocyclopent-3-enyl]acetate; Bornane-2,6-dione; [(2R)-3,3,4-Trimethyl-6-oxo-3,6-dihydro-1H-pyran-2-yl]acetyl-CoA; (+)-6-exo-Hydroxycamphor; (+)-6-endo-Hydroxycamphor; [(1S)-4-Hydroxy-2,2,3-trimethylcyclopent-3-enyl]acetate; (-)-Bornane-2,5-dione; (-)-5-Oxo-1,2-campholide; (-)-3-exo-Hydroxycamphor

[Related pathways]
Valine, leucine and isoleucine degradation
